(R)-pantothenate biosynthesis in Caldithrix abyssi DSM 13497

Class: Cofactor biosynthesis. Proteins placed by automatic annotation (unreviewed entries).

Sub-pathway: (R)-pantoate from 3-methyl-2-oxobutanoate
Step 1 of 2: 3-methyl-2-oxobutanoate hydroxymethyltransferase (EC 2.1.2.11). Genes: panB (Calab_1733, H1XSD8)
  (6R)-5,10-methylene-5,6,7,8-tetrahydrofolate + 3-methyl-2-oxobutanoate + H2O = 2-dehydropantoate + (6S)-5,6,7,8-tetrahydrofolate [RHEA:11824]

Sub-pathway: beta-alanine from L-aspartate
Step 1 of 1: aspartate 1-decarboxylase (EC 4.1.1.11). Genes: panD (Calab_2810, H1XRD6)
  L-aspartate + H(+) = beta-alanine + CO2 [RHEA:19497]

Sub-pathway: (R)-pantothenate from (R)-pantoate and beta-alanine
Step 1 of 1: pantoate--beta-alanine ligase (AMP-forming) (EC 6.3.2.1). Genes: panC (Calab_1734, H1XSD9)
  (R)-pantoate + beta-alanine + ATP = (R)-pantothenate + AMP + diphosphate + H(+) [RHEA:10912]
